Pathway: C5-Branched dibasic acid metabolism - Georgenia sp. TF02-10
KEGG pathway gew00660
Organism: Georgenia sp. TF02-10 (Prokaryotes > Bacteria > Actinomycetota > Georgenia)
The steps and any description are KEGG's general ones. This genome's genes are matched to them by orthology.
Only part of this genome's gene assignments is listed here.
Class: Metabolism > Carbohydrate metabolism

Reactions
* (R)-2-Methylmalate <=> 2-Methylmaleate. (R)-2-Methylmalate <=> 2-Methylmaleate + H2O (R03896, EC 4.2.1.35). Catalysed by 3-isopropylmalate/(R)-2-methylmalate dehydratase large subunit: leuC (MF406_12965); 3-isopropylmalate/(R)-2-methylmalate dehydratase small subunit: leuD (MF406_12960).
* 2-Methylmaleate <=> D-erythro-3-Methylmalate. 2-Methylmaleate + H2O <=> D-erythro-3-Methylmalate (R03898, EC 4.2.1.35). Catalysed by 3-isopropylmalate/(R)-2-methylmalate dehydratase large subunit: leuC; 3-isopropylmalate/(R)-2-methylmalate dehydratase small subunit: leuD.
* Pyruvate => (S)-2-Acetolactate. (S)-2-Acetolactate + CO2 <=> 2 Pyruvate (R00226, EC 2.2.1.6). Catalysed by acetolactate synthase I/III small subunit: ilvN (MF406_13125).
* Itaconate <=> Itaconyl-CoA. ATP + Itaconate + CoA <=> ADP + Orthophosphate + Itaconyl-CoA (R02404, EC 6.2.1.5). Catalysed by succinyl-CoA synthetase alpha subunit: sucD (MF406_15270); succinyl-CoA synthetase beta subunit: sucC (MF406_15275).
